Organism: Desulfurispirillum indicum S5. Proteins placed by automatic annotation (unreviewed entries).

Sub-pathway: lipid IV(A) from (3R)-3-hydroxytetradecanoyl-[acyl-carrier-protein] and UDP-N-acetyl-alpha-D-glucosamine
Step 1 of 6: acyl-[acyl-carrier-protein]--UDP-N-acetylglucosamine O-acyltransferase (EC 2.3.1.129). Genes: lpxA (Selin_1622, E6W0D4)
  a (3R)-hydroxyacyl-[ACP] + UDP-N-acetyl-alpha-D-glucosamine = a UDP-3-O-[(3R)-3-hydroxyacyl]-N-acetyl-alpha-D-glucosamine + holo-[ACP] [RHEA:67812]
Step 2 of 6: UDP-3-O-acyl-N-acetylglucosamine deacetylase (EC 3.5.1.108). Genes: lpxC (Selin_1667, E6W0Q2)
  a UDP-3-O-[(3R)-3-hydroxyacyl]-N-acetyl-alpha-D-glucosamine + H2O = a UDP-3-O-[(3R)-3-hydroxyacyl]-alpha-D-glucosamine + acetate [RHEA:67816]
Step 6 of 6: tetraacyldisaccharide 4'-kinase (EC 2.7.1.130). Genes: lpxK (Selin_2279, E6W435)
  a lipid A disaccharide + ATP = a lipid IVA + ADP + H(+) [RHEA:67840]

Pathway: lipid IV(A) biosynthesis (glycolipid biosynthesis) in Desulfurispirillum indicum S5.
